# RNA biosynthesis > RNA polymerase II-dependent transcription > transcription initiation > TFIIe basal transcription factor heterodimer

Organism: Capsicum annuum
Source: MapMan bin assignment (PLAZA 5.0)

RNA biosynthesis > RNA polymerase II-dependent transcription > transcription initiation > TFIIe basal transcription factor heterodimer > subunit alpha (1):
CAN.G438.112

RNA biosynthesis > RNA polymerase II-dependent transcription > transcription initiation > TFIIe basal transcription factor heterodimer > subunit beta (2):
- CAN.G100.2
- CAN.G308.26

Identifier: 15.3.3.3
Parent bin: RNA biosynthesis > RNA polymerase II-dependent transcription > transcription initiation
Child terms with annotated genes: RNA biosynthesis > RNA polymerase II-dependent transcription > transcription initiation > TFIIe basal transcription factor heterodimer > subunit alpha (1); RNA biosynthesis > RNA polymerase II-dependent transcription > transcription initiation > TFIIe basal transcription factor heterodimer > subunit beta (2)
